A KEGG organism pathway
Organism: Enterobacter pasteurii (Prokaryotes > Bacteria > Enterobacteria > Enterobacter)
Genes are placed on KEGG's reference pathway by orthology. The organism may not use every step.

[Reaction sequence 1]
1) 6-Sulfo-beta-D-quinovose <=> 6-Deoxy-6-sulfo-D-fructose (R10765, EC 5.3.1.31). Catalysed by sulfoquinovose isomerase: yihS (HWQ17_13635).
2) 6-Deoxy-6-sulfo-D-fructose => 6-Deoxy-6-sulfo-D-fructose 1-phosphate. ATP + 6-Deoxy-6-sulfo-D-fructose <=> ADP + 6-Deoxy-6-sulfo-D-fructose 1-phosphate (R10970, EC 2.7.1.184). Catalysed by sulfofructose kinase: HWQ17_13650.
3) 6-Deoxy-6-sulfo-D-fructose 1-phosphate => (2S)-3-Sulfolactaldehyde. 6-Deoxy-6-sulfo-D-fructose 1-phosphate <=> Glycerone phosphate + (2S)-3-Sulfolactaldehyde (R10760, EC 4.1.2.57). Catalysed by sulfofructosephosphate aldolase: yihT (HWQ17_13640).
4) (2S)-3-Sulfolactaldehyde => (2S)-2,3-Dihydroxypropane-1-sulfonate. (2S)-2,3-Dihydroxypropane-1-sulfonate + NAD+ <=> (2S)-3-Sulfolactaldehyde + NADH + H+ (R10719, EC 1.1.1.373). Catalysed by 4-hydroxybutyrate dehydrogenase / sulfolactaldehyde 3-reductase: yihU (HWQ17_13645).

[Further reactions]
- (2R)-3-Sulfolactate <=> 3-Sulfopyruvate. (2R)-3-Sulfolactate + NAD+ <=> 3-Sulfopyruvate + NADH + H+ (R07136, EC 1.1.1.37). Catalysed by malate dehydrogenase: mdh (HWQ17_15830).

[Other genes on the map]
- HWQ17_13630: alpha-glucosidase [K15922; EC 3.2.1.199]

This pathway is Sulfoquinovose metabolism - Enterobacter pasteurii.
KEGG pathway ept00566

[Modules complete in this genome]
- Sulfoquinovose degradation, sulfoglycolytic Embden-Meyerhof pathway, beta-sulfoquinovose => (S)-DHPS (M01049)
